MapMan bin: Photosynthesis > calvin cycle > ribulose-1,5-bisphosphat carboxylase/oxygenase (RuBisCo) activity > RuBisCo regulation > xylulose-1,5-bisphosphate phosphatase (CbbY)
Species: Solanum lycopersicum
Database: MapMan bin assignment (MapMan store resource 539)
Identifier: 1.2.1.3.3
Parent bin: Photosynthesis > calvin cycle > ribulose-1,5-bisphosphat carboxylase/oxygenase (RuBisCo) activity > RuBisCo regulation

Genes assigned to this bin (1):
- LOC101257160 (CBBY-like protein)
